Zmat5
Organism: Rattus norvegicus (translated from human by orthology)
Evidence: text mining, prediction, high-throughput screens or automatic expansion of pathway diagrams; not curated as such by hand
Identifier: D3ZLD2

Text-mined or predicted regulation:
- Transcription factors without a cited paper, each regulates transcription of Zmat5: E2f4, Ets1, Hnf4a, Tal1, Tfap2c [PAZAR, DoRothEA confidence D]; Six5 [ENCODE-proximal]